Carbohydrate-active enzymes of one genome, by CAZy family (locus or protein name [GenBank protein]).
GlycosylTransferases (GT) in 2 proteins

GT28
  GOY13_02405 [QKX01770.1]
GT119
  GOY13_03340 (RodA) [QKX01925.1]

Name of this entry: Wolbachia endosymbiont of Cruorifilaria tuberocauda 55YT.